Pathway: Biotin metabolism - Metallosphaera cuprina
KEGG pathway mcn00780
Organism: Metallosphaera cuprina (Prokaryotes > Archaea > Thermoproteota > Metallosphaera)
The steps and any description are KEGG's general ones. This genome's genes are matched to them by orthology.
Class: Metabolism > Metabolism of cofactors and vitamins

Biotin (vitamin H or vitamin B7) is the essential cofactor of biotin-dependent carboxylases, such as pyruvate carboxylase and acetyl-CoA carboxylase. Mammals cannot synthesize biotin, while in bacteria, fungi, and plants it is synthesized from pimelate thioester through different pathways. In E. coli and many organisms, pimelate thioester is derived from malonyl-ACP. The pathway starts with the methylation to malonyl-ACP methyl ester, followed by the fatty acid chain elongation cycle to form pimeloyl-ACP methyl ester, which is then demethylated to form pimeloyl-ACP. Pimeloyl-ACP is converted to biotin through the final four steps in the biotin bicyclic ring assembly, which are conserved among biotin-producing organisms. In B. subtilis, biotin is derived from pimeloyl-ACP formed by oxidative cleavage of long-chain acyl-ACPs. Some bacteria synthesize biotin from pimeloyl-CoA derived from pimelate. Biotin is covalently attached to biotin-dependent carboxylase by biotin protein ligase, also known as holocarboxylase synthase in mammals, to form an active holocarboxylase. After degradation of the biotinylated carboxylase into biocytin, it is further degraded by biotinidase to release free biotin, which is recycled in holocarboxylase synthesis. Biotin is catabolized by beta-oxidation of the valeric acid side chain or oxidation of sulfur in the heterocyclic ring.

Reactions:
3-Ketoglutaryl-[acp] methyl ester => 3-Hydroxyglutaryl-[acp] methyl ester. 3-Ketoglutaryl-[acp] methyl ester + NADPH + H+ <=> 3-Hydroxyglutaryl-[acp] methyl ester + NADP+ (R10116, EC 1.1.1.100). Catalysed by 3-oxoacyl-[acyl-carrier protein] reductase: Mcup_0467, Mcup_0217, Mcup_1181, Mcup_1263.
3-Ketopimeloyl-[acp] methyl ester => 3-Hydroxypimeloyl-[acp] methyl ester. 3-Ketopimeloyl-[acp] methyl ester + NADPH + H+ <=> 3-Hydroxypimeloyl-[acp] methyl ester + NADP+ (R10120, EC 1.1.1.100). Catalysed by 3-oxoacyl-[acyl-carrier protein] reductase: Mcup_0467, Mcup_0217, Mcup_1181, Mcup_1263.
Biotin => Biotinyl-5'-AMP. ATP + Biotin <=> Diphosphate + Biotinyl-5'-AMP (R01074, EC 6.3.4.15). Catalysed by BirA family transcriptional regulator, biotin operon repressor / biotin---[acetyl-CoA-carboxylase] ligase: Mcup_0277.
Biotinyl-5'-AMP => Holo-[carboxylase]. Biotinyl-5'-AMP + Apo-[carboxylase] <=> AMP + Holo-[carboxylase] (R05145, EC 6.3.4.15). Catalysed by BirA family transcriptional regulator, biotin operon repressor / biotin---[acetyl-CoA-carboxylase] ligase: Mcup_0277.
